MapMan bin: Secondary metabolism > terpenoids > carotenoid biosynthesis > xanthophylls > carotenoid hydroxylase activities > carotenoid beta-ring hydroxylase (BCH)
Species: Brassica napus
Database: MapMan bin assignment (PLAZA 5.0)
Identifier: 9.1.6.2.1.1
Parent bin: Secondary metabolism > terpenoids > carotenoid biosynthesis > xanthophylls > carotenoid hydroxylase activities

Genes assigned to this bin (7):
A01p16960, A03p56210, A10p10160, BNapus_Darmor_BZH_scaffold_232p00040, C01p21240, C07p54500, C09p42130
